Organism: Borborobacter arsenicus. Proteins placed by automatic annotation (unreviewed entries).

Sub-pathway: (S)-tetrahydrodipicolinate from L-aspartate
Step 1 of 4: aspartate kinase (EC 2.7.2.4). Genes: EET67_11980 (A0A432V6G8)
  L-aspartate + ATP = 4-phospho-L-aspartate + ADP [RHEA:23776]
Step 2 of 4: aspartate-semialdehyde dehydrogenase (EC 1.2.1.11). Genes: asd (EET67_19055, A0A432V244)
  L-aspartate 4-semialdehyde + phosphate + NADP(+) = 4-phospho-L-aspartate + NADPH + H(+) [RHEA:24284]
Step 3 of 4: 4-hydroxy-tetrahydrodipicolinate synthase (EC 4.3.3.7). Genes: dapA (EET67_17695, A0A432V2Q8)
  L-aspartate 4-semialdehyde + pyruvate = (2S,4S)-4-hydroxy-2,3,4,5-tetrahydrodipicolinate + H2O + H(+) [RHEA:34171]
Step 4 of 4: 4-hydroxy-tetrahydrodipicolinate reductase (EC 1.17.1.8). Genes: dapB (EET67_07445, A0A432V8I9)
  (S)-2,3,4,5-tetrahydrodipicolinate + NADP(+) + H2O = (2S,4S)-4-hydroxy-2,3,4,5-tetrahydrodipicolinate + NADPH + H(+) [RHEA:35331]
  (S)-2,3,4,5-tetrahydrodipicolinate + NAD(+) + H2O = (2S,4S)-4-hydroxy-2,3,4,5-tetrahydrodipicolinate + NADH + H(+) [RHEA:35323]

Sub-pathway: DL-2,6-diaminopimelate from (S)-tetrahydrodipicolinate
Step 1 of 1: diaminopimelate dehydrogenase (EC 1.4.1.16). Genes: EET67_04320 (A0A432V9T6)
  meso-2,6-diaminopimelate + NADP(+) + H2O = (S)-2-amino-6-oxoheptanedioate + NH4(+) + NADPH + H(+) [RHEA:13561]

Sub-pathway: LL-2,6-diaminopimelate from (S)-tetrahydrodipicolinate (succinylase route)
Step 1 of 3: 2,3,4,5-tetrahydropyridine-2,6-dicarboxylate N-succinyltransferase (EC 2.3.1.117). Genes: dapD (EET67_03575, A0A432VAX9)
  (S)-2,3,4,5-tetrahydrodipicolinate + succinyl-CoA + H2O = (S)-2-succinylamino-6-oxoheptanedioate + CoA [RHEA:17325]
Step 3 of 3: succinyl-diaminopimelate desuccinylase (EC 3.5.1.18). Genes: dapE (EET67_03555, A0A432VAY0)
  N-succinyl-(2S,6S)-2,6-diaminopimelate + H2O = (2S,6S)-2,6-diaminopimelate + succinate [RHEA:22608]

Sub-pathway: DL-2,6-diaminopimelate from LL-2,6-diaminopimelate
Step 1 of 1: diaminopimelate epimerase (EC 5.1.1.7). Genes: dapF (EET67_18960, A0A432V211)
  (2S,6S)-2,6-diaminopimelate = meso-2,6-diaminopimelate [RHEA:15393]

Sub-pathway: L-lysine from DL-2,6-diaminopimelate
Step 1 of 1: diaminopimelate decarboxylase (EC 4.1.1.20). Genes: lysA (EET67_11715, A0A432V6C1)
  meso-2,6-diaminopimelate + H(+) = L-lysine + CO2 [RHEA:15101]

Pathway: L-lysine biosynthesis via DAP pathway (amino-acid biosynthesis) in Borborobacter arsenicus.
